A KEGG organism pathway
Organism: Molothrus aeneus (bronzed cowbird) (Eukaryotes > Animals > Birds > Passeriformes)
Derived from the reference map by orthology, which does not show that the pathway is active here.
Only part of this genome's gene assignments is listed here.

[Interactions and regulation (reference wiring, genes placed by orthology)]
* CD86 activates CD28 by binding.
* TNFSF13B activates TNFRSF13B, TNFRSF17 and TNFRSF13C by binding.
* IL15 binds IL15RA.

[Genes]
* CD40 (136563934): tumor necrosis factor receptor superfamily member 5 [K03160]
* CCR10 (136567448): C-C chemokine receptor type 10 [K04185]
* CXCR4 (136558818): C-X-C chemokine receptor type 4 [K04189]
* MAP3K14 (136567444): mitogen-activated protein kinase kinase kinase 14 [K04466; EC 2.7.11.25]
* IL15RA (136557132): interleukin 15 receptor alpha [K05074]
* TNFRSF13B (136563318): tumor necrosis factor receptor superfamily member 13B [K05150]
* TNFRSF13C (136557379): tumor necrosis factor receptor superfamily member 13C [K05151]
* TNFRSF17 (136563394): tumor necrosis factor receptor superfamily member 17 [K05153]
* CD86 (136569300): CD86 antigen [K05413]
* IL15 (136555882): interleukin 15 [K05433]
* IL10 (136566368): interleukin 10 [K05443]
* TNFSF13B (136571217): tumor necrosis factor ligand superfamily member 13B [K05476]
* CD28 (136559048): CD28 antigen [K06470]
* ITGA4 (136558861): integrin alpha 4 [K06483]
* ICOS (136559044): inducible T-cell co-stimulator [K06713]
* AICDA (136571683): activation-induced cytidine deaminase [K10989; EC 3.5.4.38]

The pathway described above: Intestinal immune network for IgA production - Molothrus aeneus (bronzed cowbird)
KEGG pathway maen04672
Class: Organismal Systems > Immune system

The intestine is the largest lymphoid tissue in the body. One striking feature of intestinal immunity is its ability to generate great amounts of noninflammatory immunoglobulin A (IgA) antibodies that serve as the first line of defense against microorganisms. The basic map of IgA production includes induction of mucosal B cells in the Peyer's patches, circulation through the bloodstream and homing to intestinal mucosa of IgA-commited plasma cells, and local antibody production for export across the intestinal membranes. Multiple cytokines, including TGF-{beta}, IL-10, IL-4, IL-5, and IL-6, are required to promote IgA class switching and terminal differentiation process of the B cells. Secreted IgA promotes immune exclusion by entrapping dietary antigens and microorganisms in the mucus and functions for neutralization of toxins and pathogenic microbes.
